D-ribose degradation in Limosilactobacillus rudii

Class: Carbohydrate metabolism. Proteins placed by automatic annotation (unreviewed entries).

Sub-pathway: D-ribose 5-phosphate from beta-D-ribopyranose
Step 1 of 2: D-ribose pyranase (EC 5.4.99.62). Genes: rbsD (H5S09_10450, A0A7W3UNQ1)
  beta-D-ribopyranose = beta-D-ribofuranose [RHEA:25432]
Step 2 of 2: ribokinase (EC 2.7.1.15). Genes: rbsK (H5S09_10455, A0A7W3UMR1), rbsK (H5S09_00460, A0A7W3YMN2)
  D-ribose + ATP = D-ribose 5-phosphate + ADP + H(+) [RHEA:13697]
